Glyoxylate cycle in Pseudohongiella spirulinae

Class: Carbohydrate metabolism. Proteins placed by automatic annotation (unreviewed entries).

Sub-pathway: (S)-malate from isocitrate
Step 2 of 2: malate synthase (EC 2.3.3.9). Genes: glcB (PS2015_2749, A0A0S2KGS6)
  glyoxylate + acetyl-CoA + H2O = (S)-malate + CoA + H(+) [RHEA:18181]
